Pathway: Phenylalanine metabolism - Salinirubellus salinus
KEGG pathway ssai00360
Organism: Salinirubellus salinus (Prokaryotes > Archaea > Methanobacteriota > Salinirubellus)
Genes are placed on KEGG's reference pathway by orthology. The organism may not use every step.
Class: Metabolism > Amino acid metabolism

## Reactions
  Phenylacetyl-CoA => 2-(1,2-Epoxy-1,2-dihydrophenyl)acetyl-CoA. Phenylacetyl-CoA + Oxygen + NADPH + H+ <=> 2-(1,2-Epoxy-1,2-dihydrophenyl)acetyl-CoA + H2O + NADP+ (R09838, EC 1.14.13.149). Catalysed by ring-1,2-phenylacetyl-CoA epoxidase subunit PaaA: paaA (N0B31_05910); ring-1,2-phenylacetyl-CoA epoxidase subunit PaaB: N0B31_05915; ring-1,2-phenylacetyl-CoA epoxidase subunit PaaC: paaC (N0B31_05920).
  (3S)-3-Hydroxyadipyl-CoA => 3-Oxoadipyl-CoA. (3S)-3-Hydroxyadipyl-CoA + NAD+ <=> 3-Oxoadipyl-CoA + NADH + H+ (R06941, EC 1.1.1.157). Catalysed by 3-hydroxybutyryl-CoA dehydrogenase: N0B31_03635.
  Phenylpyruvate <=> L-Phenylalanine. L-Phenylalanine + 2-Oxoglutarate <=> Phenylpyruvate + L-Glutamate (R00694, EC 2.6.1.1, 2.6.1.9). Catalysed by aspartate aminotransferase: N0B31_01060, N0B31_02910; histidinol-phosphate aminotransferase: hisC (N0B31_05520).
  2-Phenylacetamide => Phenylacetic acid. 2-Phenylacetamide + H2O <=> Phenylacetic acid + Ammonia (R02540, EC 3.5.1.4). Catalysed by amidase: N0B31_20385.
  L-Phenylalanine => 2-Phenylacetamide. L-Phenylalanine + Oxygen <=> 2-Phenylacetamide + CO2 (R00698, EC 1.11.1.21). Catalysed by catalase-peroxidase: katG (N0B31_17935).

## Compounds on the reference map, across all species
Pyruvate; Acetyl-CoA; Succinate; L-Phenylalanine; L-Tyrosine; Acetaldehyde; Succinyl-CoA; Fumarate; Phenylpyruvate; trans-Cinnamate; Benzoyl-CoA; Phenylacetyl-CoA; 2-Hydroxy-2,4-pentadienoate; Phenylacetaldehyde; 4-Hydroxyphenylacetate; 3-(2-Hydroxyphenyl)propanoate; trans-2-Hydroxycinnamate; alpha-Oxo-benzeneacetic acid; 3-Oxoadipyl-CoA; D-Phenylalanine; 2-Phenylacetamide; 2-Hydroxy-3-phenylpropenoate; N-Acetyl-L-phenylalanine; 4-Hydroxy-2-oxopentanoate; 3-(2,3-Dihydroxyphenyl)propanoate; Phenylacetylglutamine; 2-Hydroxy-6-oxonona-2,4-diene-1,9-dioate; Phenethylamine; 3-Hydroxyphenylacetate; Phenylacetylglycine; Phenyllactate; Phenylpropanoate; 2-Hydroxyphenylacetate; Phenylethyl alcohol; 2,6-Dihydroxyphenylacetate; Phenylacetic acid; 3-(3-Hydroxyphenyl)propanoic acid; cis-3-(Carboxy-ethyl)-3,5-cyclo-hexadiene-1,2-diol; trans-3-Hydroxycinnamate; cis-3-(3-Carboxyethenyl)-3,5-cyclohexadiene-1,2-diol; trans-2,3-Dihydroxycinnamate; 2-Hydroxy-6-ketononatrienedioate; 5-Carboxy-2-pentenoyl-CoA; (3S)-3-Hydroxyadipyl-CoA; Phenylglyoxylyl-CoA; 3-Oxo-5,6-dehydrosuberyl-CoA; 3-Oxo-5,6-dehydrosuberyl-CoA semialdehyde; 2-Oxepin-2(3H)-ylideneacetyl-CoA; 2-(1,2-Epoxy-1,2-dihydrophenyl)acetyl-CoA; Polyporic acid

## Related pathways
  Glycolysis / Gluconeogenesis; Citrate cycle (TCA cycle); Tyrosine metabolism; Benzoate degradation; Phenylalanine, tyrosine and tryptophan biosynthesis; Styrene degradation
